Organism: Akanthomyces lecanii RCEF 1005. Proteins placed by automatic annotation (unreviewed entries).

Member: deoxyhypusine monooxygenase (EC 1.14.99.29). Genes: LIA1 (LEL_00473, A0A162KWL1)
  [eIF5A protein]-deoxyhypusine + AH2 + O2 = [eIF5A protein]-hypusine + A + H2O [RHEA:14101]

Pathway: eIF5A hypusination (protein modification) in Akanthomyces lecanii RCEF 1005.
